A KEGG organism pathway
Organism: Listeria monocytogenes L312 (serotype 4b) (Prokaryotes > Bacteria > Bacilli > Listeria)
Projected from a reference pathway through KEGG orthologs, so not all of it need apply to this organism.

Reactions:
  L-Selenocysteine => L-Alanine + Hydrogen selenide. L-Selenocysteine + Reduced acceptor <=> Hydrogen selenide + L-Alanine + Acceptor (R03599, EC 4.4.1.16). Catalysed by cysteine desulfurase / selenocysteine lyase: sufS (LMOL312_2371).
  L-Selenocysteine => L-Selenocystathionine. O-Phosphorylhomoserine + L-Selenocysteine <=> L-Selenocystathionine + Orthophosphate (R04944, EC 2.5.1.48). Catalysed by cystathionine gamma-synthase: metC-2 (LMOL312_1687).
  L-Selenocystathionine => Selenohomocysteine. L-Selenocystathionine + H2O <=> Selenohomocysteine + Ammonia + Pyruvate (R04941, EC 4.4.1.13). Catalysed by cysteine-S-conjugate beta-lyase: metC-1 (LMOL312_1686); cysteine-S-conjugate beta-lyase: LMOL312_2331.
  Selenohomocysteine => L-Selenomethionine. Selenohomocysteine + 5-Methyltetrahydropteroyltri-L-glutamate <=> L-Selenomethionine + Tetrahydropteroyltri-L-glutamate (R09365, EC 2.1.1.13, 2.1.1.14). Catalysed by 5-methyltetrahydropteroyltriglutamate--homocysteine methyltransferase: metE (LMOL312_1688); methionine synthase / methylenetetrahydrofolate reductase (NADH): LMOL312_1685.
  L-Selenomethionine => Selenomethionyl-tRNA(Met). ATP + L-Selenomethionine + tRNA(Met) <=> AMP + Diphosphate + Selenomethionyl-tRNA(Met) (R04773, EC 6.1.1.10). Catalysed by methionyl-tRNA synthetase: metS (LMOL312_0175).
  L-Selenocysteine => L-Selenocystathionine. O-Succinyl-L-homoserine + L-Selenocysteine <=> L-Selenocystathionine + Succinate (R04946, EC 2.5.1.48). Catalysed by cystathionine gamma-synthase: metC-2.
  Selenite => Hydrogen selenide. Hydrogen selenide + 3 NADP+ + 3 H2O <=> Selenite + 3 NADPH + 5 H+ (R03596, EC 1.8.1.9). Catalysed by thioredoxin reductase (NADPH): trxB (LMOL312_2438).
  Methylselenic acid => Methaneselenol. 2 NADPH + 2 H+ + Methylselenic acid <=> 2 NADP+ + 2 H2O + Methaneselenol (R09372, EC 1.8.1.9). Catalysed by thioredoxin reductase (NADPH): trxB.

Compounds on the reference map, across all species:
Protein; L-Alanine; Hydrogen selenide; Dimethyl selenide; Selenophosphoric acid; L-Selenomethionine; Selenomethionyl-tRNA(Met); Selenite; Adenylyl selenate; L-Selenocysteine; Se-Methyl-L-selenocysteine; Se-Methylselenomethionine; gamma-Glutamyl-Se-methylselenocysteine; Selenate; Selenohomocysteine; L-Selenocystathionine; Methaneselenol; L-Seryl-tRNA(Sec); L-Selenocysteinyl-tRNA(Sec); O-Phosphoseryl-tRNA(Sec); Selenodiglutathione; Glutathioselenol; Trimethylselenonium; 1-Methylseleno-N-acetyl-D-galactosamine; Methylselenic acid; Methylselenopyruvate; Methylselenocysteine Se-oxide

This pathway is Selenocompound metabolism - Listeria monocytogenes L312 (serotype 4b).
KEGG pathway lmol00450
Class: Metabolism > Metabolism of other amino acids
